RNA processing > organelle machinery > pre-mRNA splicing > plastidial RNA splicing
Davidia involucrata, MapMan bin assignment (PLAZA 5.0)

Identifier: 16.11.4.1
Parent bin: RNA processing > organelle machinery > pre-mRNA splicing
Child terms with annotated genes: RNA processing > organelle machinery > pre-mRNA splicing > plastidial RNA splicing > group-II intron splicing (15); RNA processing > organelle machinery > pre-mRNA splicing > plastidial RNA splicing > splicing factor (CFM2) (2); RNA processing > organelle machinery > pre-mRNA splicing > plastidial RNA splicing > splicing factor (CFM3) (2); RNA processing > organelle machinery > pre-mRNA splicing > plastidial RNA splicing > splicing factor (OTP51) (2); RNA processing > organelle machinery > pre-mRNA splicing > plastidial RNA splicing > splicing factor (HPE1) (2)

RNA processing > organelle machinery > pre-mRNA splicing > plastidial RNA splicing > group-II intron splicing (15):
Dinv24534, Dinv09634, Dinv30964, Dinv41652, Dinv22007, Dinv33958, Dinv41812, Dinv32569, Dinv34808, Dinv24923, Dinv26904, Dinv37420, Dinv31490, Dinv33956, Dinv24821

RNA processing > organelle machinery > pre-mRNA splicing > plastidial RNA splicing > splicing factor (CFM2) (2):
Dinv33675, Dinv35019

RNA processing > organelle machinery > pre-mRNA splicing > plastidial RNA splicing > splicing factor (CFM3) (2):
- Dinv29915
- Dinv42325

RNA processing > organelle machinery > pre-mRNA splicing > plastidial RNA splicing > splicing factor (OTP51) (2):
- Dinv23594
- Dinv42121

RNA processing > organelle machinery > pre-mRNA splicing > plastidial RNA splicing > splicing factor (HPE1) (2):
Dinv31000 Dinv31103
